Pdcl2
Organism: Mus musculus (translated from human by orthology)
Evidence: text mining, prediction, high-throughput screens or automatic expansion of pathway diagrams; not curated as such by hand
Identifier: Q78Y63
Protein name: Phosducin-like protein 2

Text-mined or predicted regulation:
1. Transcription factors without a cited paper, each regulates transcription of Pdcl2: Ctcf, Fos, Foxa1 [PAZAR, DoRothEA confidence D]